# Styrene degradation - Meiothermus ruber DSM 1279
KEGG pathway mre00643
Organism: Meiothermus ruber DSM 1279 (Prokaryotes > Bacteria > Deinococcota > Meiothermus)
The steps and any description are KEGG's general ones. This genome's genes are matched to them by orthology.
Class: Metabolism > Xenobiotics biodegradation and metabolism

## Reactions
- Acrylamide => Acrylic acid. Acrylic acid + Ammonia <=> Acrylamide + H2O (R05551, EC 3.5.1.4). Catalysed by amidase: K649_07875, K649_11990.
- 3-Vinylcatechol => 2-Hydroxy-6-oxoocta-2,4,7-trienoate. 3-Vinylcatechol + Oxygen <=> 2-Hydroxy-6-oxoocta-2,4,7-trienoate (R05404, EC 1.13.11.2). Catalysed by catechol 2,3-dioxygenase: K649_09805; catechol 2,3-dioxygenase: K649_05060.
- 2-Phenylacetamide => Phenylacetic acid. 2-Phenylacetamide + H2O <=> Phenylacetic acid + Ammonia (R02540, EC 3.5.1.4). Catalysed by amidase: K649_07875, K649_11990.

## Compounds on the reference map, across all species
Fumarate; Acetoacetate; (S)-Lactate; Acrylic acid; Homogentisate; 2-Hydroxy-2,4-pentadienoate; Phenylacetaldehyde; Lactoyl-CoA; Propenoyl-CoA; 4-Maleylacetoacetate; 4-Fumarylacetoacetate; Acrylamide; Acrylonitrile; 2-Phenylacetamide; 3-Hydroxyphenylacetate; 2-Hydroxyphenylacetate; Styrene; Styrene-cis-2,3-dihydrodiol; 3-Vinylcatechol; Phenylacetic acid; 2-Hydroxy-6-oxoocta-2,4,7-trienoate; Phenylacetonitrile; (Z)-Phenylacetaldehyde oxime; (S)-2-Phenyloxirane

## Related pathways
- Citrate cycle (TCA cycle); Phenylalanine metabolism; Benzoate degradation; Pyruvate metabolism; Propanoate metabolism
